A KEGG organism pathway
Organism: Chryseobacterium indoltheticum (Prokaryotes > Bacteria > Bacteroidota > Chryseobacterium)
Projected from a reference pathway through KEGG orthologs, so not all of it need apply to this organism.

[Reactions]
UDP-alpha-D-galactose <=> UDP-glucose. UDP-glucose <=> UDP-alpha-D-galactose (R00291, EC 5.1.3.2). Catalysed by UDP-glucose 4-epimerase: galE (EG358_10625).
D-Tagatose 6-phosphate <=> D-Tagatose 1,6-bisphosphate. D-Tagatose 6-phosphate + ATP <=> D-Tagatose 1,6-bisphosphate + ADP (R03236, EC 2.7.1.11). Catalysed by 6-phosphofructokinase 1: pfkA (EG358_05180).
D-Tagatose 6-phosphate <=> D-Tagatose 1,6-bisphosphate. CTP + D-Tagatose 6-phosphate <=> CDP + D-Tagatose 1,6-bisphosphate (R03237, EC 2.7.1.11). Catalysed by 6-phosphofructokinase 1: pfkA.
D-Tagatose 6-phosphate <=> D-Tagatose 1,6-bisphosphate. UTP + D-Tagatose 6-phosphate <=> UDP + D-Tagatose 1,6-bisphosphate (R03238, EC 2.7.1.11). Catalysed by 6-phosphofructokinase 1: pfkA.
D-Tagatose 6-phosphate <=> D-Tagatose 1,6-bisphosphate. ITP + D-Tagatose 6-phosphate <=> IDP + D-Tagatose 1,6-bisphosphate (R03239, EC 2.7.1.11). Catalysed by 6-phosphofructokinase 1: pfkA.
alpha-D-Glucose <=> alpha-D-Glucose 6-phosphate. ATP + alpha-D-Glucose <=> ADP + alpha-D-Glucose 6-phosphate (R01786, EC 2.7.1.2). Catalysed by glucokinase: EG358_07535; glucokinase: EG358_00970.
D-Glucose 1-phosphate <=> alpha-D-Glucose 6-phosphate (R00959, EC 5.4.2.2). Catalysed by phosphoglucomutase: EG358_12655.

This pathway is Galactose metabolism - Chryseobacterium indoltheticum.
KEGG pathway cil00052
Class: Metabolism > Carbohydrate metabolism
